Organism: Pseudomonas silesiensis. Proteins placed by automatic annotation (unreviewed entries).

Sub-pathway: (S)-allantoin from urate
Step 3 of 3: 2-oxo-4-hydroxy-4-carboxy-5-ureidoimidazoline decarboxylase (EC 4.1.1.97). Genes: PMA3_07810 (A0A191YQ93)
  5-hydroxy-2-oxo-4-ureido-2,5-dihydro-1H-imidazole-5-carboxylate + H(+) = (S)-allantoin + CO2 [RHEA:26301]

Pathway: urate degradation (purine metabolism) in Pseudomonas silesiensis.
